EMBL GEMs Methyloceanibacter methanicus R 67174: Lipids
Organism: Methyloceanibacter methanicus R 67174
3 reactions and 1 gene.
The model file names no subsystems; reactions are grouped by the subsystem or pathway that their identifiers have in BiGG, VMH, KEGG or MetaCyc, so a group may be only a fragment of its pathway.

1. Acetyl CoA C acyltransferase  decanoyl CoA, EC 2.3.1.16
   Acetyl-CoA + Decanoyl CoA <-> 3-Oxododecanoyl-CoA + CoA  (cytosol)

2. Acyl CoA dehydrogenase  2 methylbutnoyl CoA, EC 1.3.99.2
   O2 + 2 2-Methylbutanoyl-CoA -> 2 H2O + 2 Trans-2-Methylbut-2-enoyl-CoA  (cytosol)
   Genes: WP_083240605.1

3. Acyl CoA dehydrogenase  decanoyl CoA, EC 1.1.1, 1.3.99.3
   NAD+ + Decanoyl CoA <-> Trans-Dec-2-enoyl-CoA + H+ + NADH  (cytosol)
   Genes: WP_083240605.1